One subsystem of EMBL GEMs Bacillus filamentosus SGD 14, a genome-scale metabolic model of Bacillus filamentosus SGD 14: 7 reactions and 9 genes.
The model file names no subsystems; reactions are grouped by the subsystem or pathway that their identifiers have in BiGG, VMH, KEGG or MetaCyc, so a group may be only a fragment of its pathway.

1. Glutaminase, EC 6.3.5.5
   L-Glutamine + H2O → L-Glutamate + Ammonium  (periplasm)
   Genes: B1B01_RS16265

2. Glutamine synthetase, EC 6.3.1.2
   ATP + L-Glutamate + Ammonium → ADP + L-Glutamine + H+ + Phosphate  (cytosol)
   Genes: glnA or glnA

3. Glutaminase, EC 6.3.5.5
   L-Glutamine + H2O → L-Glutamate + Ammonium  (cytosol)
   Genes: glsA

4. Glutamate Decarboxylase, EC 4.1.1.15
   L-Glutamate + H+ → 4-Aminobutanoate + CO2  (cytosol)
   Genes: gad

5. Glutamate dehydrogenase  NAD, EC 1.4.1.4
   L-Glutamate + H2O + NAD+ → 2-Oxoglutarate + H+ + NADH + Ammonium  (cytosol)
   Genes: B1B01_RS03000 or B1B01_RS20420

6. Glutamate dehydrogenase (NADP), EC 1.4.1.4
   L-Glutamate + H2O + NADP+ ⇌ 2-Oxoglutarate + H+ + NADPH + Ammonium  (cytosol)
   Genes: gdhA

7. Glutamate synthase (NADPH), EC 1.4.1.13
   2-Oxoglutarate + L-Glutamine + H+ + NADPH → 2 L-Glutamate + NADP+  (cytosol)
   Genes: B1B01_RS21190 and gltB

Subsystem: Glutamate metabolism